One subsystem of AGORA2 Enterococcus gallinarum ERR2221342, a genome-scale metabolic model of Enterococcus gallinarum ERR2221342, version 2.01: 3 reactions and 5 genes.

- Nicotinamide adenine dinucleotide + Prephenate -> 3-(4-hydroxyphenyl)pyruvate + Carbon dioxide + Nicotinamide adenine dinucleotide - reduced in the cytosol. prephenate dehydrogenase (EC 1.3.1.12), encoded by ERR2221342.contigs.RAST.CDS.1733.
- 2-Oxoglutarate + L-tyrosine <-> 3-(4-hydroxyphenyl)pyruvate + L-glutamate in the cytosol. Tyrosine Transaminase (EC 2.6.1.1, 2.6.1.5, 2.6.1.57, 2.6.1.9), encoded by ERR2221342.contigs.RAST.CDS.2382 or ERR2221342.contigs.RAST.CDS.2672 or ERR2221342.contigs.RAST.CDS.1217 or ERR2221342.contigs.RAST.CDS.2461.
- Nicotinamide adenine dinucleotide phosphate + Prephenate -> 3-(4-hydroxyphenyl)pyruvate + Carbon dioxide + Nicotinamide adenine dinucleotide phosphate - reduced in the cytosol. PrephenateNADP+ oxidoreductase(decarboxylating) (EC 1.3.1.13), encoded by ERR2221342.contigs.RAST.CDS.1733.

Subsystem: Tyrosine metabolism